Organism: Hydrogenispora ethanolica. Proteins placed by automatic annotation (unreviewed entries).

Sub-pathway: phosphatidylglycerol from CDP-diacylglycerol
Step 1 of 2: CDP-diacylglycerol--glycerol-3-phosphate 1-phosphatidyltransferase (EC 2.7.8.5). Genes: EDC14_10495 (A0A4R1QTS6), EDC14_1009138 (A0A4R1RXB1)
  a CDP-1,2-diacyl-sn-glycerol + sn-glycerol 3-phosphate = a 1,2-diacyl-sn-glycero-3-phospho-(1'-sn-glycero-3'-phosphate) + CMP + H(+) [RHEA:12593]

Pathway: phosphatidylglycerol biosynthesis (phospholipid metabolism) in Hydrogenispora ethanolica.
